A KEGG organism pathway
Organism: Eurytemora carolleeae (Eukaryotes > Animals > other Arthropods > Crustaceans)
Projected from a reference pathway through KEGG orthologs, so not all of it need apply to this organism.

[Reaction sequence 1]
Step 1: Acetyl-CoA <=> Acetoacetyl-CoA. 2 Acetyl-CoA <=> CoA + Acetoacetyl-CoA (R00238, EC 2.3.1.9). Catalysed by acetyl-CoA C-acetyltransferase: Acat2 (111697432), 111703473, Acat1 (111713389).
Step 2: Acetoacetyl-CoA + Acetyl-CoA => (S)-3-Hydroxy-3-methylglutaryl-CoA. (S)-3-Hydroxy-3-methylglutaryl-CoA + CoA <=> Acetyl-CoA + H2O + Acetoacetyl-CoA (R01978, EC 2.3.3.10). Catalysed by hydroxymethylglutaryl-CoA synthase: 111713153.
Step 3: (S)-3-Hydroxy-3-methylglutaryl-CoA => (R)-Mevalonate. (R)-Mevalonate + CoA + 2 NADP+ <=> (S)-3-Hydroxy-3-methylglutaryl-CoA + 2 NADPH + 2 H+ (R02082, EC 1.1.1.34). Catalysed by hydroxymethylglutaryl-CoA reductase (NADPH): Hmgcr (111711023).
Step 4: (R)-Mevalonate => (R)-5-Phosphomevalonate. ATP + (R)-Mevalonate <=> ADP + (R)-5-Phosphomevalonate (R02245, EC 2.7.1.36). Catalysed by mevalonate kinase: 111696771, 111700085.
Step 5: (R)-5-Phosphomevalonate => (R)-5-Diphosphomevalonate. ATP + (R)-5-Phosphomevalonate <=> ADP + (R)-5-Diphosphomevalonate (R03245, EC 2.7.4.2). Catalysed by phosphomevalonate kinase: 111710775.
Step 6: (R)-5-Diphosphomevalonate => Isopentenyl diphosphate. ATP + (R)-5-Diphosphomevalonate <=> ADP + Orthophosphate + Isopentenyl diphosphate + CO2 (R01121, EC 4.1.1.33). Catalysed by diphosphomevalonate decarboxylase: Mvd (111707142).
Step 7: Isopentenyl diphosphate <=> Dimethylallyl diphosphate (R01123, EC 5.3.3.2). Catalysed by isopentenyl-diphosphate Delta-isomerase: Idi (111695103).

[Reaction sequence 2]
Step 1: Dimethylallyl diphosphate + Isopentenyl diphosphate => Geranyl diphosphate. Dimethylallyl diphosphate + Isopentenyl diphosphate <=> Diphosphate + Geranyl diphosphate (R01658, EC 2.5.1.1). Catalysed by farnesyl diphosphate synthase: 111702667, 111712735; geranylgeranyl diphosphate synthase, type III: qm (111705842).
Step 2: Geranyl diphosphate + Isopentenyl diphosphate => trans,trans-Farnesyl diphosphate. Geranyl diphosphate + Isopentenyl diphosphate <=> Diphosphate + trans,trans-Farnesyl diphosphate (R02003, EC 2.5.1.10). Catalysed by farnesyl diphosphate synthase: 111702667, 111712735; geranylgeranyl diphosphate synthase, type III: qm.
Step 3: trans,trans-Farnesyl diphosphate + Isopentenyl diphosphate => Geranylgeranyl diphosphate. trans,trans-Farnesyl diphosphate + Isopentenyl diphosphate <=> Diphosphate + Geranylgeranyl diphosphate (R02061, EC 2.5.1.29). Catalysed by geranylgeranyl diphosphate synthase, type III: qm.

[Further reactions]
  trans,trans-Farnesyl diphosphate => ditrans,polycis-Polyprenyl diphosphate. trans,trans-Farnesyl diphosphate + n Isopentenyl diphosphate <=> ditrans,polycis-Polyprenyl diphosphate + n Diphosphate (R05556, EC 2.5.1.87). Catalysed by ditrans,polycis-polyprenyl diphosphate synthase: Dhdds (111717985).
  trans,trans-Farnesyl diphosphate => all-trans-Decaprenyl diphosphate. trans,trans-Farnesyl diphosphate + 7 Isopentenyl diphosphate <=> all-trans-Decaprenyl diphosphate + 7 Diphosphate (R09249, EC 2.5.1.91). Catalysed by decaprenyl-diphosphate synthase subunit 1: 111700086, 111704658, 111706560; decaprenyl-diphosphate synthase subunit 2: Pdss2 (111696022).
  trans,trans-Farnesyl diphosphate => S-Farnesyl protein. trans,trans-Farnesyl diphosphate + Protein-cysteine <=> S-Farnesyl protein + Diphosphate (R09844, EC 2.5.1.58). Catalysed by protein farnesyltransferase subunit beta: Fntb (111696450); protein farnesyltransferase/geranylgeranyltransferase type-1 subunit alpha: 111696687.
  S-Farnesyl protein => Protein C-terminal S-farnesyl-L-cysteine. S-Farnesyl protein + H2O <=> Protein C-terminal S-farnesyl-L-cysteine + Peptide (R09845, EC 3.4.24.84). Catalysed by STE24 endopeptidase: 111701377; intramembrane prenyl-peptidase: Sras (111696832).
  Protein C-terminal S-farnesyl-L-cysteine => Protein C-terminal S-farnesyl-L-cysteine methyl ester. S-Adenosyl-L-methionine + Protein C-terminal S-farnesyl-L-cysteine <=> S-Adenosyl-L-homocysteine + Protein C-terminal S-farnesyl-L-cysteine methyl ester (R04496, EC 2.1.1.100). Catalysed by protein-S-isoprenylcysteine O-methyltransferase: ste14 (111717850).
  Farnesylcysteine => 2-trans,6-trans-Farnesal. Farnesylcysteine + Oxygen + H2O <=> 2-trans,6-trans-Farnesal + L-Cysteine + Hydrogen peroxide (R09562, EC 1.8.3.5, 1.8.3.6). Catalysed by prenylcysteine oxidase / farnesylcysteine lyase: 111701761.

Name of this pathway: Terpenoid backbone biosynthesis - Eurytemora carolleeae
KEGG pathway eaf00900
Class: Metabolism > Metabolism of terpenoids and polyketides

[Modules complete in this genome]
  C10-C20 isoprenoid biosynthesis, non-plant eukaryotes (M00367)
  C5 isoprenoid biosynthesis, mevalonate pathway (M00095)
